# Protein modification > protein folding > protein folding catalyst (FKBP)

Organism: Eucalyptus grandis
Source: MapMan bin assignment (PLAZA 5.0)

Genes assigned to this bin (21):
LOC104425832 LOC104419887 LOC104425929 LOC104427811 LOC104449247 LOC104456507 Eucgr.F01800 LOC104445838 LOC104437301 LOC104444604 LOC104425694 LOC104427455 LOC104436283 LOC104444349 LOC104454645 LOC104414243 LOC104418238 LOC104450405 Eucgr.L02444 LOC104453565 LOC104441530

Identifier: 18.13.2
Parent bin: Protein modification > protein folding
